[NiFe] hydrogenase maturation in Faecalitalea cylindroides

Class: Protein modification. Proteins placed by automatic annotation (unreviewed entries).

Member. Genes: B5F14_03935 (A0A1Y4LXB3)
  C-terminal L-cysteinyl-[HypE protein] + carbamoyl phosphate + ATP + H2O = C-terminal S-carboxamide-L-cysteinyl-[HypE protein] + AMP + phosphate + diphosphate + H(+) [RHEA:55636]
